# Pyrimidine metabolism - Galleria mellonella (greater wax moth)
KEGG pathway gmw00240
Organism: Galleria mellonella (greater wax moth) (Eukaryotes > Animals > Insects > Lepidoptera)
Derived from the reference map by orthology, which does not show that the pathway is active here.
Only part of this genome's gene assignments is listed here.
Class: Metabolism > Nucleotide metabolism

## Pyrimidine deoxyribonucleotide biosynthesis, UDP => dTTP (module M00938, complete in this genome)
1. UDP => dUDP. dUDP + Thioredoxin disulfide + H2O <=> Thioredoxin + UDP (R02018, EC 1.17.4.1). Catalysed by ribonucleoside-diphosphate reductase subunit M1: RnrL (113514112); ribonucleoside-diphosphate reductase subunit M2: RnrS (113518294).
2. dUDP <=> dUTP. ATP + dUDP <=> ADP + dUTP (R02331, EC 2.7.4.6). Catalysed by nucleoside-diphosphate kinase: awd (113522524).
3. dUTP => dUMP. dUTP + H2O <=> dUMP + Diphosphate (R02100, EC 3.6.1.23). Catalysed by dUTP diphosphatase: dUTPase (113520356).
4. dUMP => dTMP. dUMP + 5,10-Methylenetetrahydrofolate <=> Dihydrofolate + dTMP (R02101, EC 2.1.1.45). Catalysed by thymidylate synthase: Tyms (113523576).
5. dTMP => dTDP. ATP + dTMP <=> ADP + dTDP (R02094, EC 2.7.4.9). Catalysed by dTMP kinase: 113511553.
6. dTDP <=> dTTP. ATP + dTDP <=> ADP + dTTP (R02093, EC 2.7.4.6). Catalysed by nucleoside-diphosphate kinase: awd.

## Pyrimidine ribonucleotide biosynthesis, UMP => UDP/UTP,CDP/CTP (module M00052, complete in this genome)
1. UMP <=> UDP. ATP + UMP <=> ADP + UDP (R00158, EC 2.7.4.14). Catalysed by UMP-CMP kinase: Dak1 (113521720).
2. UDP <=> UTP. ATP + UDP <=> ADP + UTP (R00156, EC 2.7.4.6). Catalysed by nucleoside-diphosphate kinase: awd.
3. UTP => CTP. ATP + UTP + Ammonia <=> ADP + Orthophosphate + CTP (R00571, EC 6.3.4.2). Catalysed by CTP synthase: Ctps (113515598). Alternatively: ATP + UTP + L-Glutamine + H2O <=> ADP + Orthophosphate + CTP + L-Glutamate (R00573, EC 6.3.4.2). Catalysed by CTP synthase: Ctps.
4. CTP <=> CDP. ATP + CDP <=> ADP + CTP (R00570, EC 2.7.4.6). Catalysed by nucleoside-diphosphate kinase: awd.

## Pyrimidine degradation, uracil => beta-alanine, thymine => 3-aminoisobutanoate (module M00046, complete in this genome)
1. Uracil <=> 5,6-Dihydrouracil. 5,6-Dihydrouracil + NADP+ <=> Uracil + NADPH + H+ (R00978, EC 1.3.1.2). Catalysed by dihydropyrimidine dehydrogenase (NADP+): su(r) (113512955).
2. 5,6-Dihydrouracil <=> 3-Ureidopropionate. 5,6-Dihydrouracil + H2O <=> 3-Ureidopropionate (R02269, EC 3.5.2.2). Catalysed by dihydropyrimidinase: CRMP (113519471).
3. 3-Ureidopropionate => beta-Alanine. Reaction R00905.
4. New starting compound: Thymine <=> (R)-5,6-Dihydrothymine. (R)-5,6-Dihydrothymine + NADP+ <=> Thymine + NADPH + H+ (R01415, EC 1.3.1.2). Catalysed by dihydropyrimidine dehydrogenase (NADP+): su(r).
5. (R)-5,6-Dihydrothymine <=> (R)-3-Ureidoisobutyrate. (R)-5,6-Dihydrothymine + H2O <=> (R)-3-Ureidoisobutyrate (R03055, EC 3.5.2.2). Catalysed by dihydropyrimidinase: CRMP.
6. (R)-3-Ureidoisobutyrate => (R)-3-Amino-2-methylpropanoate. Reaction R04666.

## Deoxyribonucleotide biosynthesis, ADP/GDP/CDP/UDP => dATP/dGTP/dCTP/dUTP (module M00053, complete in this genome)
1. ADP => dADP. dADP + Thioredoxin disulfide + H2O <=> Thioredoxin + ADP (R02017, EC 1.17.4.1). Catalysed by ribonucleoside-diphosphate reductase subunit M1: RnrL; ribonucleoside-diphosphate reductase subunit M2: RnrS.
2. dADP => dATP. ATP + dADP <=> ADP + dATP (R01137, EC 2.7.4.6). Catalysed by nucleoside-diphosphate kinase: awd.
3. New starting compound: GDP => dGDP. dGDP + Thioredoxin disulfide + H2O <=> GDP + Thioredoxin (R02019, EC 1.17.4.1). Catalysed by ribonucleoside-diphosphate reductase subunit M1: RnrL; ribonucleoside-diphosphate reductase subunit M2: RnrS.
4. dGDP => dGTP. ATP + dGDP <=> ADP + dGTP (R01857, EC 2.7.4.6). Catalysed by nucleoside-diphosphate kinase: awd.
5. New starting compound: CDP => dCDP. dCDP + Thioredoxin disulfide + H2O <=> Thioredoxin + CDP (R02024, EC 1.17.4.1). Catalysed by ribonucleoside-diphosphate reductase subunit M1: RnrL; ribonucleoside-diphosphate reductase subunit M2: RnrS.
6. dCDP <=> dCTP. ATP + dCDP <=> ADP + dCTP (R02326, EC 2.7.4.6). Catalysed by nucleoside-diphosphate kinase: awd.
7. New starting compound: UDP => dUDP. Reaction R02018 (RnrL, RnrS), as in step 1 of module M00938.
8. dUDP <=> dUTP. Reaction R02331 (awd), as in step 2 of module M00938.

## Further reactions
  L-Glutamine => Carbamoyl phosphate. 2 ATP + L-Glutamine + HCO3- + H2O <=> 2 ADP + Orthophosphate + L-Glutamate + Carbamoyl phosphate (R00575, EC 6.3.5.5). Catalysed by carbamoyl-phosphate synthase / aspartate carbamoyltransferase / dihydroorotase: rudimentary (113517594).
  Carbamoyl phosphate => N-Carbamoyl-L-aspartate. Carbamoyl phosphate + L-Aspartate <=> Orthophosphate + N-Carbamoyl-L-aspartate (R01397, EC 2.1.3.2). Catalysed by carbamoyl-phosphate synthase / aspartate carbamoyltransferase / dihydroorotase: rudimentary.
  N-Carbamoyl-L-aspartate <=> (S)-Dihydroorotate. (S)-Dihydroorotate + H2O <=> N-Carbamoyl-L-aspartate (R01993, EC 3.5.2.3). Catalysed by carbamoyl-phosphate synthase / aspartate carbamoyltransferase / dihydroorotase: rudimentary.
  Orotate + 5-Phospho-alpha-D-ribose 1-diphosphate <=> Orotidine 5'-phosphate. Orotidine 5'-phosphate + Diphosphate <=> Orotate + 5-Phospho-alpha-D-ribose 1-diphosphate (R01870, EC 2.4.2.10). Catalysed by uridine monophosphate synthetase: r-l (113511128).
  Orotidine 5'-phosphate => UMP. Orotidine 5'-phosphate <=> UMP + CO2 (R00965, EC 4.1.1.23). Catalysed by uridine monophosphate synthetase: r-l.
  UMP => Uridine. UMP + H2O <=> Uridine + Orthophosphate (R00963, EC 3.1.3.5). Catalysed by 5'-nucleotidase: Nt5b (113509662).
  Uridine => UMP. ATP + Uridine <=> ADP + UMP (R00964, EC 2.7.1.48). Catalysed by uridine kinase: Uck (113522528).
  Uracil <=> Pseudouridine 5'-phosphate. Uracil + D-Ribose 5-phosphate <=> Pseudouridine 5'-phosphate + H2O (R01055, EC 4.2.1.70). Catalysed by pseudouridylate synthase / pseudouridine kinase: 113523000.
  Uridine => UMP. UTP + Uridine <=> UDP + UMP (R00967). Catalysed by uridine kinase: Uck.
  Uridine => UMP. GTP + Uridine <=> GDP + UMP (R00968, EC 2.7.1.48). Catalysed by uridine kinase: Uck.
  Uridine => UMP. ITP + Uridine <=> IDP + UMP (R00970). Catalysed by uridine kinase: Uck.
  Uridine => UMP. dGTP + Uridine <=> dGDP + UMP (R01880). Catalysed by uridine kinase: Uck.
  Uridine => UMP. dTTP + Uridine <=> dTDP + UMP (R02097). Catalysed by uridine kinase: Uck.
  Uridine => UMP. dCTP + Uridine <=> dCDP + UMP (R02327). Catalysed by uridine kinase: Uck.
  Uridine => UMP. dUTP + Uridine <=> dUDP + UMP (R02332). Catalysed by uridine kinase: Uck.
  UDP => UMP. UDP + H2O <=> UMP + Orthophosphate (R00155, EC 3.6.1.6). Catalysed by ectonucleoside triphosphate diphosphohydrolase 5/6: NTPase (113515124); soluble calcium-activated nucleotidase 1: 113510756.
  dUMP => dUDP. ATP + dUMP <=> ADP + dUDP (R02098, EC 2.7.4.9). Catalysed by dTMP kinase: 113511553.
  dUMP => Deoxyuridine. dUMP + H2O <=> Deoxyuridine + Orthophosphate (R02102, EC 3.1.3.5, 3.1.3.89). Catalysed by 5'-nucleotidase: Nt5b; 5'-deoxynucleotidase: 113518349.
  dTMP => Thymidine. dTMP + H2O <=> Thymidine + Orthophosphate (R01569, EC 3.1.3.5, 3.1.3.89). Catalysed by 5'-nucleotidase: Nt5b; 5'-deoxynucleotidase: 113518349.
  Cytidine => CMP. ATP + Cytidine <=> ADP + CMP (R00513, EC 2.7.1.48). Catalysed by uridine kinase: Uck.
  CMP => Cytidine. CMP + H2O <=> Cytidine + Orthophosphate (R00511, EC 3.1.3.5). Catalysed by 5'-nucleotidase: Nt5b.
  Cytidine => CMP. UTP + Cytidine <=> UDP + CMP (R00516). Catalysed by uridine kinase: Uck.
  CMP <=> CDP. ATP + CMP <=> ADP + CDP (R00512, EC 2.7.4.14). Catalysed by UMP-CMP kinase: Dak1.
  dCMP => dUMP. dCMP + H2O <=> dUMP + Ammonia (R01663, EC 3.5.4.12). Catalysed by dCMP deaminase: 113512183.
  dCMP => Deoxycytidine. dCMP + H2O <=> Deoxycytidine + Orthophosphate (R01664, EC 3.1.3.5, 3.1.3.89). Catalysed by 5'-nucleotidase: Nt5b; 5'-deoxynucleotidase: 113518349.
  dCMP <=> dCDP. ATP + dCMP <=> ADP + dCDP (R01665, EC 2.7.4.14). Catalysed by UMP-CMP kinase: Dak1.
  2'-Deoxy-5-hydroxymethylcytidine-5'-diphosphate => 2'-Deoxy-5-hydroxymethylcytidine-5'-triphosphate. 2'-Deoxy-5-hydroxymethylcytidine-5'-diphosphate + ATP <=> 2'-Deoxy-5-hydroxymethylcytidine-5'-triphosphate + ADP (R00139, EC 2.7.4.6). Catalysed by nucleoside-diphosphate kinase: awd.
  Deoxycytidine => Deoxyuridine. Deoxycytidine + H2O <=> Deoxyuridine + Ammonia (R02485, EC 3.5.4.5). Catalysed by cytidine deaminase: 113516133.
  Cytidine => CMP. GTP + Cytidine <=> GDP + CMP (R00517, EC 2.7.1.48). Catalysed by uridine kinase: Uck.
  Cytidine => CMP. dATP + Cytidine <=> dADP + CMP (R01548). Catalysed by uridine kinase: Uck.
  Cytidine => Uridine. Cytidine + H2O <=> Uridine + Ammonia (R01878, EC 3.5.4.5). Catalysed by cytidine deaminase: 113516133.
  Cytidine => CMP. dGTP + Cytidine <=> dGDP + CMP (R02091). Catalysed by uridine kinase: Uck.
  Cytidine => CMP. dCTP + Cytidine <=> dCDP + CMP (R02371). Catalysed by uridine kinase: Uck.
  Cytidine => CMP. dUTP + Cytidine <=> dUDP + CMP (R02372). Catalysed by uridine kinase: Uck.
  P1,P4-Bis(5'-uridyl) tetraphosphate => UTP. P1,P4-Bis(5'-uridyl) tetraphosphate + H2O <=> UTP + UMP (R00969, EC 3.6.1.17). Catalysed by bis(5'-nucleosidyl)-tetraphosphatase: Apf (113521926).
  Pseudouridine => Pseudouridine 5'-phosphate. ATP + Pseudouridine <=> ADP + Pseudouridine 5'-phosphate (R03315, EC 2.7.1.83). Catalysed by pseudouridylate synthase / pseudouridine kinase: 113523000.

## Modules complete in this genome
  Pyrimidine degradation, uracil => beta-alanine, thymine => 3-aminoisobutanoate (M00046)
  Pyrimidine ribonucleotide biosynthesis, UMP => UDP/UTP,CDP/CTP (M00052)
  Deoxyribonucleotide biosynthesis, ADP/GDP/CDP/UDP => dATP/dGTP/dCTP/dUTP (M00053)
  Pyrimidine deoxyribonucleotide biosynthesis, UDP => dTTP (M00938)
